# Cobalamin transport and metabolism - Crotalus tigris (Tiger rattlesnake)
KEGG pathway ctig04980
Organism: Crotalus tigris (Tiger rattlesnake) (Eukaryotes > Animals > Reptiles > Squamata)
Genes are placed on KEGG's reference pathway by orthology. The organism may not use every step.
Class: Organismal Systems > Digestive system

Interactions and regulation (reference wiring, genes placed by orthology)
ZNF76/ZNF143 binds HCFC1.
ZNF76/ZNF143 is linked to THAP11 (relation type not given).
HCFC1 induces expression of MMACHC.
MMAB activates Cob(II)alamin by binding.
Cobamide coenzyme activates MMUT.
Cobamide coenzyme binds MMAA.
MMAA binds MMUT.
TCN2 binds Cyanocobalamin/Methylcobalamin/Cobamide coenzyme.
TCN2 dissociates from Cyanocobalamin/Methylcobalamin/Cobamide coenzyme.
Hydroxocobalamin/Cyanocobalamin/Methylcobalamin activates MMACHC by binding.
Cob(II)alamin binds MMADHC.
Cob(II)alamin activates MMADHC by binding.
MMADHC changes state to Cob(II)alamin.
[Methionine synthase]-cob(II)alamin activates MTRR by binding.

Genes
MTR (120318758): methionine synthase isoform X1 [K00548; EC 2.1.1.13]
MTRR (120301703): methionine synthase reductase isoform X1 [K00597; EC 1.16.1.8]
MMAB (120316707): corrinoid adenosyltransferase [K00798; EC 2.5.1.17]
MMUT (120300439): methylmalonyl-CoA mutase, mitochondrial [K01847; EC 5.4.99.2]
ABCD4 (120311787): lysosomal cobalamin transporter ABCD4 isoform X1 [K05678; EC 7.6.2.8]
MMAA (120306210): GTPase [K07588; EC 3.6.5.-]
PRDX1 (120310791): peroxiredoxin-1 [K13279; EC 1.11.1.24]
LMBRD1 (120309455): LMBR1 domain-containing protein 1 [K14617]
MMACHC (120310800): cyanocobalamin reductase \/ alkylcobalamin dealkylase [K14618; EC 1.16.1.6, 2.5.1.151]
TCN2 (120303234): transcobalamin-2 [K14619]
HCFC1 (120301417): host cell factor 1 [K14966]
ZNF76 (120306355): zinc finger protein 143/76 [K20828]
ZNF143 (120311088): zinc finger protein 143/76 [K20828]
THAP11 (120300903): THAP domain-containing protein 11 [K23211]
MMADHC (120301123): cobalamin trafficking protein CblD [K26006]
